Protein biosynthesis > translation elongation > eEF2 mRNA-translocation factor activity > regulatory eEF2 diphthamide-modification > diphthine methyl ester synthase (DPH5)
Elaeis guineensis, MapMan bin assignment (PLAZA 5.0)

Identifier: 17.5.2.2.5
Parent bin: Protein biosynthesis > translation elongation > eEF2 mRNA-translocation factor activity > regulatory eEF2 diphthamide-modification

Genes assigned to this bin (1):
- p5.00_sc00083_p0037
